Tetrahydrobiopterin biosynthesis in Chinchilla lanigera

Class: Cofactor biosynthesis. Proteins placed by automatic annotation (unreviewed entries).

Sub-pathway: tetrahydrobiopterin from 7,8-dihydroneopterin triphosphate
Step 1 of 3: 6-pyruvoyltetrahydropterin synthase (EC 4.2.3.12). Genes: PTS (A0A8C2VUI2)
  7,8-dihydroneopterin 3'-triphosphate = 6-pyruvoyl-5,6,7,8-tetrahydropterin + triphosphate + H(+) [RHEA:22048]
